Organism: Marinomonas ushuaiensis DSM 15871. Proteins placed by automatic annotation (unreviewed entries).

Sub-pathway: GDP-alpha-D-mannose from alpha-D-mannose 1-phosphate (GTP route)
Step 1 of 1: mannose-1-phosphate guanylyltransferase (EC 2.7.7.13). Genes: cpsB (MUS1_03030, X7E912)
  alpha-D-mannose 1-phosphate + GTP + H(+) = GDP-alpha-D-mannose + diphosphate [RHEA:15229]

Pathway: GDP-alpha-D-mannose biosynthesis (nucleotide-sugar biosynthesis) in Marinomonas ushuaiensis DSM 15871.
